Pyruvate fermentation in Brunnivagina elsteri CCALA 953

Class: Fermentation. Proteins placed by automatic annotation (unreviewed entries).

Sub-pathway: formate from pyruvate
Step 1 of 1: formate C-acetyltransferase (EC 2.3.1.54). Genes: CK510_08075 (A0A2A2TLC2)
  formate + acetyl-CoA = pyruvate + CoA [RHEA:11844]
